Organism: Streptomyces luteoverticillatus. Proteins placed by automatic annotation (unreviewed entries).

Member: assimilatory sulfite reductase (ferredoxin) (EC 1.8.7.1). Genes: EKH77_01800 (A0A3Q9FW75)
  hydrogen sulfide + 6 oxidized [2Fe-2S]-[ferredoxin] + 3 H2O = sulfite + 6 reduced [2Fe-2S]-[ferredoxin] + 7 H(+) [RHEA:23132]

Pathway: nitrate reduction (assimilation) (nitrogen metabolism) in Streptomyces luteoverticillatus.
